L-proline biosynthesis in Akanthomyces lecanii RCEF 1005

Class: Amino-acid biosynthesis. Proteins placed by automatic annotation (unreviewed entries).

Sub-pathway: L-glutamate 5-semialdehyde from L-glutamate
Step 2 of 2: glutamate-5-semialdehyde dehydrogenase (EC 1.2.1.41). Genes: LEL_03991 (A0A162KML0)
  L-glutamate 5-semialdehyde + phosphate + NADP(+) = L-glutamyl 5-phosphate + NADPH + H(+) [RHEA:19541]

Sub-pathway: L-glutamate 5-semialdehyde from L-ornithine
Step 1 of 1: ornithine aminotransferase (EC 2.6.1.13). Genes: LEL_03575 (A0A168J785)
  a 2-oxocarboxylate + L-ornithine = L-glutamate 5-semialdehyde + an L-alpha-amino acid [RHEA:13877]

Sub-pathway: L-proline from L-glutamate 5-semialdehyde
Step 1 of 1: pyrroline-5-carboxylate reductase (EC 1.5.1.2). Genes: LEL_04554 (A0A168HG82)
  L-proline + NADP(+) = (S)-1-pyrroline-5-carboxylate + NADPH + 2 H(+) [RHEA:14109]
